Arginine and proline metabolism - Proteus appendicitidis
KEGG pathway papp00330
Organism: Proteus appendicitidis (Prokaryotes > Bacteria > Enterobacteria > Proteus)
Derived from the reference map by orthology, which does not show that the pathway is active here.
Only part of this genome's gene assignments is listed here.
Class: Metabolism > Amino acid metabolism

Proline biosynthesis, glutamate => proline (module M00015, complete in this genome):
1) L-Glutamate => L-Glutamyl 5-phosphate. ATP + L-Glutamate <=> ADP + L-Glutamyl 5-phosphate (R00239, EC 2.7.2.11). Catalysed by glutamate 5-kinase: proB (QQS39_04830).
2) L-Glutamyl 5-phosphate => L-Glutamate 5-semialdehyde. Reaction R03313.
3) L-Glutamate 5-semialdehyde <=> (S)-1-Pyrroline-5-carboxylate. L-Glutamate 5-semialdehyde <=> (S)-1-Pyrroline-5-carboxylate + H2O (R03314). Non-enzymatic.
4) (S)-1-Pyrroline-5-carboxylate <=> L-Proline. L-Proline + NADP+ <=> (S)-1-Pyrroline-5-carboxylate + NADPH + H+ (R01251, EC 1.5.1.2). Catalysed by pyrroline-5-carboxylate reductase: proC (QQS39_04670).

Proline degradation, proline => glutamate (module M00970, complete in this genome):
1) L-Proline => (S)-1-Pyrroline-5-carboxylate. L-Proline + Quinone <=> (S)-1-Pyrroline-5-carboxylate + Hydroquinone (R01253, EC 1.5.5.2). Catalysed by RHH-type transcriptional regulator, proline utilization regulon repressor / proline dehydrogenase / delta 1-pyrroline-5-carboxylate dehydrogenase: putA (QQS39_11400).
2) (S)-1-Pyrroline-5-carboxylate <=> L-Glutamate 5-semialdehyde. L-Glutamate 5-semialdehyde <=> (S)-1-Pyrroline-5-carboxylate + H2O (R03314). Non-enzymatic.
3) L-Glutamate 5-semialdehyde => L-Glutamate. L-Glutamate 5-semialdehyde + NADP+ + H2O <=> L-Glutamate + NADPH + H+ (R13148, EC 1.2.1.88). Catalysed by RHH-type transcriptional regulator, proline utilization regulon repressor / proline dehydrogenase / delta 1-pyrroline-5-carboxylate dehydrogenase: putA.

Polyamine biosynthesis, arginine => agmatine => putrescine => spermidine (module M00133, partly present):
1) L-Arginine => Agmatine. L-Arginine <=> Agmatine + CO2 (R00566, EC 4.1.1.19). Catalysed by arginine decarboxylase: speA (QQS39_13950).
2) Agmatine => Putrescine. Agmatine + H2O <=> Putrescine + Urea (R01157, EC 3.5.3.11). Catalysed by agmatinase: speB (QQS39_13945).
3) New starting compound: S-Adenosyl-L-methionine => S-Adenosylmethioninamine. Reaction R00178.
4) S-Adenosylmethioninamine + Putrescine => Spermidine. Reaction R01920.

Further reactions:
* N4-Acetylaminobutanal => 4-Acetamidobutanoate. N4-Acetylaminobutanal + NAD+ + H2O <=> 4-Acetamidobutanoate + NADH + H+ (R05050, EC 1.2.1.3). Catalysed by aldehyde dehydrogenase (NAD+): QQS39_14030.
* (S)-1-Pyrroline-5-carboxylate <=> L-Proline. L-Proline + NAD+ <=> (S)-1-Pyrroline-5-carboxylate + NADH + H+ (R01248, EC 1.5.1.2). Catalysed by pyrroline-5-carboxylate reductase: proC.
* 4-Aminobutyraldehyde => 4-Aminobutanoate. 4-Aminobutyraldehyde + NADP+ + H2O <=> 4-Aminobutanoate + NADPH + H+ (R01986, EC 1.2.1.3). Catalysed by aldehyde dehydrogenase (NAD+): QQS39_14030.
* 4-Aminobutyraldehyde => 4-Aminobutanoate. 4-Aminobutyraldehyde + NAD+ + H2O <=> 4-Aminobutanoate + NADH + H+ (R02549, EC 1.2.1.3). Catalysed by aldehyde dehydrogenase (NAD+): QQS39_14030.
* Putrescine => N-Acetylputrescine. Acetyl-CoA + Putrescine <=> CoA + N-Acetylputrescine (R01154, EC 2.3.1.57). Catalysed by diamine N-acetyltransferase: speG (QQS39_11155).
* L-Glutamate 5-semialdehyde => L-Glutamate. L-Glutamate 5-semialdehyde + NAD+ + H2O <=> L-Glutamate + NADH + H+ (R00245, EC 1.2.1.88). Catalysed by RHH-type transcriptional regulator, proline utilization regulon repressor / proline dehydrogenase / delta 1-pyrroline-5-carboxylate dehydrogenase: putA.
* (S)-1-Pyrroline-5-carboxylate => L-Glutamate. (S)-1-Pyrroline-5-carboxylate + NAD+ + 2 H2O <=> L-Glutamate + NADH + H+ (R00707, EC 1.2.1.88). Catalysed by RHH-type transcriptional regulator, proline utilization regulon repressor / proline dehydrogenase / delta 1-pyrroline-5-carboxylate dehydrogenase: putA.
* L-1-Pyrroline-3-hydroxy-5-carboxylate => Hydroxyproline. Hydroxyproline + NAD+ <=> L-1-Pyrroline-3-hydroxy-5-carboxylate + NADH + H+ (R03291, EC 1.5.1.2). Catalysed by pyrroline-5-carboxylate reductase: proC.
* L-1-Pyrroline-3-hydroxy-5-carboxylate => Hydroxyproline. Hydroxyproline + NADP+ <=> L-1-Pyrroline-3-hydroxy-5-carboxylate + NADPH + H+ (R03293, EC 1.5.1.2). Catalysed by pyrroline-5-carboxylate reductase: proC.
* L-4-Hydroxyglutamate semialdehyde => L-erythro-4-Hydroxyglutamate. L-erythro-4-Hydroxyglutamate + NADH + H+ <=> L-4-Hydroxyglutamate semialdehyde + NAD+ + H2O (R05051, EC 1.2.1.88). Catalysed by RHH-type transcriptional regulator, proline utilization regulon repressor / proline dehydrogenase / delta 1-pyrroline-5-carboxylate dehydrogenase: putA.
* L-1-Pyrroline-3-hydroxy-5-carboxylate => L-erythro-4-Hydroxyglutamate. L-1-Pyrroline-3-hydroxy-5-carboxylate + NAD+ + 2 H2O <=> L-erythro-4-Hydroxyglutamate + NADH + H+ (R04444, EC 1.2.1.88). Catalysed by RHH-type transcriptional regulator, proline utilization regulon repressor / proline dehydrogenase / delta 1-pyrroline-5-carboxylate dehydrogenase: putA.
* L-1-Pyrroline-3-hydroxy-5-carboxylate => L-erythro-4-Hydroxyglutamate. L-1-Pyrroline-3-hydroxy-5-carboxylate + NADP+ + 2 H2O <=> L-erythro-4-Hydroxyglutamate + NADPH + H+ (R04445, EC 1.2.1.88). Catalysed by RHH-type transcriptional regulator, proline utilization regulon repressor / proline dehydrogenase / delta 1-pyrroline-5-carboxylate dehydrogenase: putA.

Modules complete in this genome:
* Proline biosynthesis, glutamate => proline (M00015)
* Proline degradation, proline => glutamate (M00970)
